# Homologous recombination - Nocardioides anomalus
KEGG pathway nano03440
Organism: Nocardioides anomalus (Prokaryotes > Bacteria > Actinomycetota > Nocardioides)
Projected from a reference pathway through KEGG orthologs, so not all of it need apply to this organism.
Only part of this genome's gene assignments is listed here.
Class: Genetic Information Processing > Replication and repair

## Genes
  G5V58_06385: polyribonucleotide nucleotidyltransferase [K00962; EC 2.7.7.8]
  ruvC (G5V58_12820): crossover junction endodeoxyribonuclease RuvC [K01159; EC 3.1.21.10]
  dnaB (G5V58_22625): replicative DNA helicase [K02314; EC 5.6.2.3]
  G5V58_08205: DNA primase [K02316; EC 2.7.7.101]
  polA (G5V58_07470): DNA polymerase I [K02335; EC 2.7.7.7]
  dnaE (G5V58_07255): DNA polymerase III subunit alpha [K02337; EC 2.7.7.7]
  dnaN (G5V58_22895): DNA polymerase III subunit beta [K02338; EC 2.7.7.7]
  holA (G5V58_07835): DNA polymerase III subunit delta [K02340; EC 2.7.7.7]
  G5V58_20730: DNA polymerase III subunit delta' [K02341; EC 2.7.7.7]
  G5V58_06820: DEDD exonuclease domain-containing protein [K02342; EC 2.7.7.7]
  G5V58_21130: DNA polymerase III subunit gamma and tau [K02343; EC 2.7.7.7]
  ruvA (G5V58_12815): holliday junction DNA helicase RuvA [K03550]
  ruvB (G5V58_12810): Holliday junction branch migration DNA helicase RuvB [K03551; EC 5.6.2.4]
  recA (G5V58_13070): recombination protein RecA [K03553]
  recD (G5V58_21525): exodeoxyribonuclease V subunit alpha [K03581; EC 3.1.11.5]
  G5V58_21530: UvrD-helicase domain-containing protein [K03582; EC 3.1.11.5]
  recC (G5V58_21535): exodeoxyribonuclease V subunit gamma [K03583; EC 3.1.11.5]
  recO (G5V58_08125): DNA repair protein RecO (recombination protein O) [K03584]
  recF (G5V58_22905): DNA replication and repair protein RecF [K03629]
  recN (G5V58_12130): DNA repair protein RecN (Recombination protein N) [K03631]
  G5V58_23375: DEAD/DEAH box helicase [K03654; EC 5.6.2.4]
  G5V58_24570: RecQ family ATP-dependent DNA helicase [K03654; EC 5.6.2.4]
  G5V58_05675: ATP-dependent DNA helicase RecG [K03655; EC 5.6.2.4]
  G5V58_15195: ATP-dependent DNA helicase UvrD2 [K03657; EC 5.6.2.4]
  G5V58_15220: ATP-dependent helicase [K03657; EC 5.6.2.4]
  pcrA (G5V58_16585): DNA helicase PcrA [K03657; EC 5.6.2.4]
  recR (G5V58_21120): recombination protein RecR [K06187]
